Spermidine biosynthesis in Hyphomicrobium album

Class: Amine and polyamine biosynthesis. Proteins placed by automatic annotation (unreviewed entries).

Sub-pathway: spermidine from putrescine
Step 1 of 1: spermidine synthase (EC 2.5.1.16). Genes: speE (GIW81_07560, A0A6I3KKD5)
  S-adenosyl 3-(methylsulfanyl)propylamine + putrescine = S-methyl-5'-thioadenosine + spermidine + H(+) [RHEA:12721]
